A KEGG organism pathway
Organism: Felis catus (domestic cat) (Eukaryotes > Animals > Mammals > Carnivora)
Genes are placed on KEGG's reference pathway by orthology. The organism may not use every step.

Reaction sequence 1
(1) 3-Phospho-D-glycerate <=> 3-Phosphonooxypyruvate. 3-Phospho-D-glycerate + NAD+ <=> 3-Phosphonooxypyruvate + NADH + H+ (R01513, EC 1.1.1.95). Catalysed by D-3-phosphoglycerate dehydrogenase / 2-oxoglutarate reductase: PHGDH (101088505).
(2) 3-Phosphonooxypyruvate <=> O-Phospho-L-serine. O-Phospho-L-serine + 2-Oxoglutarate <=> 3-Phosphonooxypyruvate + L-Glutamate (R04173, EC 2.6.1.52). Catalysed by phosphoserine aminotransferase: PSAT1 (101095525).
(3) O-Phospho-L-serine => L-Serine. O-Phospho-L-serine + H2O <=> L-Serine + Orthophosphate (R00582, EC 3.1.3.3). Catalysed by phosphoserine phosphatase: PSPH (101082200).

Reaction sequence 2
(1) Choline => Betaine aldehyde. Choline + Acceptor <=> Betaine aldehyde + Reduced acceptor (R01025, EC 1.1.99.1). Catalysed by choline dehydrogenase: CHDH (101089175).
(2) Betaine aldehyde => Betaine. Betaine aldehyde + NAD+ + H2O <=> Betaine + NADH + 2 H+ (R02565, EC 1.2.1.8). Catalysed by aldehyde dehydrogenase family 7 member A1: ALDH7A1 (101086623). Alternatively: Betaine aldehyde + NADP+ + H2O <=> Betaine + NADPH + 2 H+ (R02566, EC 1.2.1.8). Catalysed by aldehyde dehydrogenase family 7 member A1: ALDH7A1.

Reaction sequence 3
(1) Glycine + Lipoylprotein <=> [Protein]-S8-aminomethyldihydrolipoyllysine + CO2 (R03425, EC 1.4.4.2). Catalysed by glycine cleavage system P protein (glycine dehydrogenase): GLDC (101100163).
(2) [Protein]-S8-aminomethyldihydrolipoyllysine + Tetrahydrofolate <=> Dihydrolipoylprotein + 5,10-Methylenetetrahydrofolate + Ammonia (R04125, EC 2.1.2.10). Catalysed by glycine cleavage system T protein (aminomethyltransferase): AMT (101084781).
(3) Dihydrolipoylprotein => Lipoylprotein. Dihydrolipoylprotein + NAD+ <=> Lipoylprotein + NADH + H+ (R03815, EC 1.8.1.4). Catalysed by dihydrolipoyl dehydrogenase: DLD (101094004).
(4) From the substrate of step 2: Glycine + Tetrahydrofolate => Ammonia + 5,10-Methylenetetrahydrofolate. Glycine + Tetrahydrofolate + NAD+ <=> 5,10-Methylenetetrahydrofolate + Ammonia + CO2 + NADH + H+ (R01221, EC 1.4.1.27). Catalysed by glycine cleavage system P protein (glycine dehydrogenase): GLDC; dihydrolipoyl dehydrogenase: DLD; glycine cleavage system T protein (aminomethyltransferase): AMT; glycine cleavage system H protein: GCSH (101084333), 102899556.

Reaction sequence 4
(1) Betaine => N,N-Dimethylglycine. Betaine + L-Homocysteine <=> N,N-Dimethylglycine + L-Methionine (R02821, EC 2.1.1.5). Catalysed by betaine-homocysteine S-methyltransferase: BHMT (101085179).
(2) N,N-Dimethylglycine => Sarcosine. N,N-Dimethylglycine + Tetrahydrofolate + Electron-transferring flavoprotein <=> Sarcosine + 5,10-Methylenetetrahydrofolate + Reduced electron-transferring flavoprotein (R01565, EC 1.5.8.4). Catalysed by dimethylglycine dehydrogenase: DMGDH (101089168).
(3) Sarcosine => Glycine. Sarcosine + Tetrahydrofolate + Electron-transferring flavoprotein <=> Glycine + 5,10-Methylenetetrahydrofolate + Reduced electron-transferring flavoprotein (R00611, EC 1.5.8.3). Catalysed by sarcosine dehydrogenase: SARDH (101082702).

Reaction sequence 5
(1) L-Serine + L-Homocysteine => L-Cystathionine. L-Serine + L-Homocysteine <=> L-Cystathionine + H2O (R01290, EC 4.2.1.22). Catalysed by cystathionine beta-synthase: CBS (101093038).
(2) L-Cystathionine <=> L-Cysteine. L-Cystathionine + H2O <=> L-Cysteine + Ammonia + 2-Oxobutanoate (R01001, EC 4.4.1.1). Catalysed by cystathionine gamma-lyase: CTH (101083282).

Reaction sequence 6
(1) L-Arginine => Guanidinoacetate. L-Arginine + Glycine <=> L-Ornithine + Guanidinoacetate (R00565, EC 2.1.4.1). Catalysed by glycine amidinotransferase: GATM (414734).
(2) Guanidinoacetate => Creatine. S-Adenosyl-L-methionine + Guanidinoacetate <=> S-Adenosyl-L-homocysteine + Creatine (R01883, EC 2.1.1.2). Catalysed by guanidinoacetate N-methyltransferase: GAMT (101096703).
(3) Creatine => Phosphocreatine. ATP + Creatine <=> ADP + Phosphocreatine (R01881, EC 2.7.3.2). Catalysed by creatine kinase: CKMT2 (101088213), CKM (101095936), CKMT1B (101097983), CKB (101098237).
(4) Phosphocreatine => Creatinine. Phosphocreatine <=> Creatinine + Orthophosphate (R07420). Non-enzymatic.

Further reactions
* Sarcosine => Glycine. Sarcosine + H2O + Oxygen <=> Glycine + Formaldehyde + Hydrogen peroxide (R00610, EC 1.5.3.1). Catalysed by sarcosine oxidase / L-pipecolate oxidase: PIPOX (101094711).
* Glycine <=> L-Serine. 5,10-Methylenetetrahydrofolate + Glycine + H2O <=> Tetrahydrofolate + L-Serine (R00945, EC 2.1.2.1). Catalysed by glycine hydroxymethyltransferase: SHMT1 (101086266), SHMT2 (101091290).
* L-Serine => Pyruvate. L-Serine <=> Pyruvate + Ammonia (R00220, EC 4.3.1.17, 4.3.1.19). Catalysed by L-serine/L-threonine ammonia-lyase: SDS (101086928), SDSL (101089899).
* L-Threonine <=> Glycine. L-Threonine <=> Glycine + Acetaldehyde (R00751, EC 4.1.2.48). Catalysed by threonine aldolase: THA1 (101081589).
* Glycine => Glyoxylate. Glycine + H2O + Oxygen <=> Glyoxylate + Ammonia + Hydrogen peroxide (R00366, EC 1.4.3.3). Catalysed by D-amino-acid oxidase: DAO (101087429).
* Glycine <=> Sarcosine. S-Adenosyl-L-methionine + Glycine <=> S-Adenosyl-L-homocysteine + Sarcosine (R00367, EC 2.1.1.20). Catalysed by glycine N-methyltransferase: GNMT (101083006).
* Glycine <=> L-2-Amino-3-oxobutanoic acid. Acetyl-CoA + Glycine <=> CoA + L-2-Amino-3-oxobutanoic acid (R00371, EC 2.3.1.29). Catalysed by glycine C-acetyltransferase: GCAT (101098880).
* Aminoacetone => Methylglyoxal. Aminoacetone + H2O + Oxygen <=> Methylglyoxal + Ammonia + Hydrogen peroxide (R02529, EC 1.4.3.21, 1.4.3.4). Catalysed by monoamine oxidase: MAOA (101091848), MAOB (101092086); primary-amine oxidase: AOC2 (101080592), AOC3 (123378914).
* Glycine <=> Glyoxylate. Glycine + 2-Oxoglutarate <=> Glyoxylate + L-Glutamate (R00372, EC 2.6.1.44). Catalysed by alanine-glyoxylate transaminase / (R)-3-amino-2-methylpropionate-pyruvate transaminase: AGXT2 (101097947); alanine-glyoxylate transaminase / serine-glyoxylate transaminase / serine-pyruvate transaminase: AGXT (727692).
* Glycine => 5-Aminolevulinate. Succinyl-CoA + Glycine <=> 5-Aminolevulinate + CoA + CO2 (R00830, EC 2.3.1.37). Catalysed by 5-aminolevulinate synthase: ALAS1 (101080876), ALAS2 (101095553).
* Glycine <=> L-Allothreonine. L-Allothreonine <=> Glycine + Acetaldehyde (R06171, EC 4.1.2.48). Catalysed by threonine aldolase: THA1.
* L-Threonine => 2-Oxobutanoate. L-Threonine <=> 2-Oxobutanoate + Ammonia (R00996, EC 4.3.1.19). Catalysed by L-serine/L-threonine ammonia-lyase: SDS, SDSL.
* L-Threonine => L-2-Amino-3-oxobutanoic acid. L-Threonine + NAD+ <=> L-2-Amino-3-oxobutanoic acid + NADH + H+ (R01465, EC 1.1.1.103). Catalysed by threonine 3-dehydrogenase: TDH (101083586).
* L-Serine <=> Hydroxypyruvate. L-Serine + Pyruvate <=> Hydroxypyruvate + L-Alanine (R00585, EC 2.6.1.51). Catalysed by alanine-glyoxylate transaminase / serine-glyoxylate transaminase / serine-pyruvate transaminase: AGXT.
* L-Serine <=> Glycine. L-Serine + Glyoxylate <=> Hydroxypyruvate + Glycine (R00588, EC 2.6.1.45). Catalysed by alanine-glyoxylate transaminase / serine-glyoxylate transaminase / serine-pyruvate transaminase: AGXT.
* L-Serine <=> D-Serine (R00589, EC 5.1.1.18). Catalysed by serine racemase: SRR (101098904).
* L-Serine => L-Cysteine. L-Serine + Hydrogen sulfide <=> L-Cysteine + H2O (R00891, EC 4.2.1.22). Catalysed by cystathionine beta-synthase: CBS.
* D-Glycerate <=> Hydroxypyruvate. D-Glycerate + NAD+ <=> Hydroxypyruvate + NADH + H+ (R01388, EC 1.1.1.81). Catalysed by glyoxylate/hydroxypyruvate reductase: GRHPR (100302391).
* D-Glycerate <=> Hydroxypyruvate. D-Glycerate + NADP+ <=> Hydroxypyruvate + NADPH + H+ (R01392, EC 1.1.1.79, 1.1.1.81). Catalysed by glyoxylate/hydroxypyruvate reductase: GRHPR.
* D-Glycerate => 2-Phospho-D-glycerate. D-Glycerate + ATP <=> 2-Phospho-D-glycerate + ADP (R08572, EC 2.7.1.165). Catalysed by glycerate 2-kinase: GLYCTK (101081790).
* 2-Phospho-D-glycerate <=> 3-Phospho-D-glycerate (R01518, EC 5.4.2.11). Catalysed by 2,3-bisphosphoglycerate-dependent phosphoglycerate mutase: PGAM2 (101094834), PGAM1 (101099081); bisphosphoglycerate/phosphoglycerate mutase: BPGM (101095644).

Compounds on the reference map, across all species
CO2; Ammonia; Pyruvate; Glycine; Glyoxylate; L-Aspartate; L-Serine; L-Tryptophan; L-Cysteine; Tetrahydrofolate; 2-Oxobutanoate; Choline; 5,10-Methylenetetrahydrofolate; Hydroxypyruvate; L-Threonine; 3-Phospho-D-glycerate; Sarcosine; D-Glycerate; L-Homoserine; Creatine; 5-Aminolevulinate; L-Aspartate 4-semialdehyde; Methylglyoxal; Betaine aldehyde; Guanidinoacetate; 2-Phospho-D-glycerate; Betaine; D-Serine; 1,3-Diaminopropane; O-Phospho-L-serine; N,N-Dimethylglycine; O-Phospho-L-homoserine; [Protein]-S8-aminomethyldihydrolipoyllysine; Aminoacetone; Lipoylprotein; L-Cystathionine; Phosphatidylserine; Dihydrolipoylprotein; 4-Phospho-L-aspartate; (R)-1-Aminopropan-2-ol; 3-Phosphonooxypyruvate; L-2,4-Diaminobutanoate; L-2-Amino-3-oxobutanoic acid; L-Allothreonine; Ectoine; N(gamma)-Acetyldiaminobutyrate; 5-Hydroxyectoine; N(alpha)-Acetyl-L-2,4-diaminobutyrate

The pathway described above: Glycine, serine and threonine metabolism - Felis catus (domestic cat)
KEGG pathway fca00260
Class: Metabolism > Amino acid metabolism

Serine is derived from 3-phospho-D-glycerate, an intermediate of glycolysis, and glycine is derived from serine. Threonine is an essential amino acid, which animals cannot synthesize. In bacteria and plants, threonine is derived from aspartate.

Modules complete in this genome
* Serine biosynthesis, glycerate-3P => serine (M00020)
* Cysteine biosynthesis, homocysteine + serine => cysteine (M00338)
* Creatine pathway (M00047)
* Betaine biosynthesis, choline => betaine (M00555)
* Glycine cleavage system (M00621)
* Betaine metabolism, animals, betaine => glycine (M00974)

Related pathways
* Glycolysis / Gluconeogenesis; Citrate cycle (TCA cycle); Purine metabolism; Alanine, aspartate and glutamate metabolism; Cysteine and methionine metabolism; Valine, leucine and isoleucine biosynthesis; Arginine and proline metabolism; D-Amino acid metabolism; Glycerophospholipid metabolism; Sphingolipid metabolism; Pyruvate metabolism; Glyoxylate and dicarboxylate metabolism; Propanoate metabolism; Porphyrin metabolism; Sulfur metabolism

References
* Nishizuka Y et al. [Cellular Functions and Metabolic Maps] (In Japanese) Tokyo Kagaku Dojin (1997)
* Kuhlmann AU and Bremer E. Osmotically regulated synthesis of the compatible solute ectoine in Bacillus pasteurii and related Bacillus spp. Appl Environ Microbiol 68:772-83 (2002) doi:10.1128/AEM.68.2.772-783.2002
* Canovas D et al. Role of Ngamma-acetyldiaminobutyrate as an enzyme stabilizer and an intermediate in the biosynthesis of hydroxyectoine. Appl Environ Microbiol 65:3774-9 (1999) doi:10.1128/AEM.65.9.3774-3779.1999
* Bursy J et al. Osmotically induced synthesis of the compatible solute hydroxyectoine is mediated by an evolutionarily conserved ectoine hydroxylase. J Biol Chem 282:31147-55 (2007) doi:10.1074/jbc.M704023200
* Garcia-Estepa R et al. The ectD gene, which is involved in the synthesis of the compatible solute hydroxyectoine, is essential for thermoprotection of the halophilic bacterium Chromohalobacter salexigens. J Bacteriol 188:3774-84 (2006) doi:10.1128/JB.00136-06
* Arevalo-Rodriguez M et al. FKBP12 controls aspartate pathway flux in Saccharomyces cerevisiae to prevent toxic intermediate accumulation. Eukaryot Cell 3:1287-96 (2004) doi:10.1128/EC.3.5.1287-1296.2004
* Rees WD and Hay SM. The biosynthesis of threonine by mammalian cells: expression of a complete bacterial biosynthetic pathway in an animal cell. Biochem J 309 ( Pt 3):999-1007 (1995) PMID:7639721
* Jacques SL et al. Characterization of yeast homoserine dehydrogenase, an antifungal target: the invariant histidine 309 is important for enzyme integrity. Biochim Biophys Acta 1544:28-41 (2001) doi:10.1016/S0167-4838(00)00203-X
* Chen X et al. Production of the neuromodulator H2S by cystathionine beta-synthase via the condensation of cysteine and homocysteine. J Biol Chem 279:52082-6 (2004) doi:10.1074/jbc.C400481200
